UMP biosynthesis via salvage pathway in Paenibacillus ginsengarvi

Class: Pyrimidine metabolism. Proteins placed by automatic annotation (unreviewed entries).

Sub-pathway: UMP from uracil
Step 1 of 1: uracil phosphoribosyltransferase (EC 2.4.2.9). Genes: upp (D7M11_22375, A0A3B0C6A7)
  UMP + diphosphate = 5-phospho-alpha-D-ribose 1-diphosphate + uracil [RHEA:13017]

Sub-pathway: UMP from uridine
Step 1 of 1: uridine/cytidine kinase (EC 2.7.1.48). Genes: udk (D7M11_14220, A0A3B0CET3)
  uridine + ATP = UMP + ADP + H(+) [RHEA:16825]
  cytidine + ATP = CMP + ADP + H(+) [RHEA:24674]
